Guanine degradation in Larimichthys crocea

Class: Purine metabolism. Proteins placed by automatic annotation (unreviewed entries).

Other members. Genes: D5F01_LYC09708 (A0A6G0ILN7)
